Heme O biosynthesis in Spirosoma telluris

Class: Porphyrin-containing compound metabolism. Proteins placed by automatic annotation (unreviewed entries).

Sub-pathway: heme O from protoheme
Step 1 of 1: heme o synthase (EC 2.5.1.141). Genes: cyoE (HMF3257_25050, A0A327NMP3)
  heme b + (2E,6E)-farnesyl diphosphate + H2O = Fe(II)-heme o + diphosphate [RHEA:28070]
